MapMan bin: Solute transport > carrier-mediated transport > MFS superfamily > anion transporter (Fabaceae-N70)
Species: Magnolia biondii
Database: MapMan bin assignment (PLAZA 5.0)
Identifier: 24.2.2.16
Parent bin: Solute transport > carrier-mediated transport > MFS superfamily

Genes assigned to this bin (11):
MBI01_g31371_MAGBIO MBI04_g30779_MAGBIO MBI04_g33688_MAGBIO MBI04_g46316_MAGBIO MBI07_g36565_MAGBIO MBI08_g04389_MAGBIO MBI11_g24624_MAGBIO MBI11_g34174_MAGBIO MBI14_g23588_MAGBIO MBI15_g22215_MAGBIO MBI15_g26249_MAGBIO
